# Base excision repair - Paraburkholderia terricola
KEGG pathway pts03410
Organism: Paraburkholderia terricola (Prokaryotes > Bacteria > Betaproteobacteria > Paraburkholderia)
Derived from the reference map by orthology, which does not show that the pathway is active here.
Only part of this genome's gene assignments is listed here.
Class: Genetic Information Processing > Replication and repair

Genes
- xth (CUJ90_00390): exodeoxyribonuclease III [K01142; EC 3.1.11.2]
- xth (CUJ90_06100): exodeoxyribonuclease III [K01142; EC 3.1.11.2]
- xth (CUJ90_26990): exodeoxyribonuclease III [K01142; EC 3.1.11.2]
- CUJ90_17595: DNA-3-methyladenine glycosylase I [K01246; EC 3.2.2.20]
- CUJ90_06575: DNA repair protein [K01247; EC 3.2.2.21]
- CUJ90_18295: 3-methyladenine DNA glycosylase 2 [K01247; EC 3.2.2.21]
- ligA (CUJ90_10540): NAD-dependent DNA ligase LigA [K01972; EC 6.5.1.2]
- CUJ90_24615: DNA polymerase I [K02335; EC 2.7.7.7]
- mutY (CUJ90_01780): A/G-specific adenine glycosylase [K03575; EC 3.2.2.31]
- CUJ90_16065: uracil-DNA glycosylase [K03648; EC 3.2.2.27]
- CUJ90_31585: G/U mismatch-specific DNA glycosylase [K03649; EC 3.2.2.28]
- CUJ90_32185: 3-methyladenine DNA glycosylase [K03652; EC 3.2.2.21]
- recJ (CUJ90_06260): single-stranded-DNA-specific exonuclease [K07462; EC 3.1.-.-]
- CUJ90_01775: formamidopyrimidine-DNA glycosylase [K10563; EC 3.2.2.23, 4.2.99.18]
- nth (CUJ90_04700): endonuclease III [K10773; EC 3.2.2.-, 4.2.99.18]
- CUJ90_10635: uracil-DNA glycosylase [K21929; EC 3.2.2.27]
- CUJ90_30440: hydroxyacid dehydrogenase [K21929; EC 3.2.2.27]
